Organism: Methylophilales bacterium MBRS-H7. Proteins placed by automatic annotation (unreviewed entries).

Member: dTDP-4-dehydrorhamnose 3,5-epimerase (EC 5.1.3.13). Genes: VI33_06395 (A0A0H4J2R4)
  dTDP-4-dehydro-6-deoxy-alpha-D-glucose = dTDP-4-dehydro-beta-L-rhamnose [RHEA:16969]
Member: dTDP-4-dehydrorhamnose reductase (EC 1.1.1.133). Genes: VI33_06360 (A0A0H4J3H9)
  dTDP-beta-L-rhamnose + NADP(+) = dTDP-4-dehydro-beta-L-rhamnose + NADPH + H(+) [RHEA:21796]

Pathway: dTDP-L-rhamnose biosynthesis (carbohydrate biosynthesis) in Methylophilales bacterium MBRS-H7.
